Dioxin degradation - Sinimarinibacterium sp. NLF-5-8
KEGG pathway sini00621
Organism: Sinimarinibacterium sp. NLF-5-8 (Prokaryotes > Bacteria > other Gammaproteobacteria > Sinimarinibacterium)
Derived from the reference map by orthology, which does not show that the pathway is active here.
Class: Metabolism > Xenobiotics biodegradation and metabolism

[Reactions]
2-Hydroxy-2,4-pentadienoate => 4-Hydroxy-2-oxopentanoate. 2-Hydroxy-2,4-pentadienoate + H2O <=> 4-Hydroxy-2-oxopentanoate (R02601, EC 4.2.1.80). Catalysed by 2-oxopent-4-enoate/cis-2-oxohex-4-enoate hydratase: dmpE (GT972_13730), GT972_14670.
4-Hydroxy-2-oxopentanoate => Pyruvate + Acetaldehyde. Acetaldehyde + Pyruvate <=> 4-Hydroxy-2-oxopentanoate (R00750, EC 4.1.3.39). Catalysed by 4-hydroxy 2-oxovalerate aldolase: dmpG (GT972_13755); 4-hydroxy-2-oxovalerate/4-hydroxy-2-oxohexanoate aldolase: dmpG (GT972_14660).
Acetaldehyde => Acetyl-CoA. Acetaldehyde + CoA + NAD+ <=> Acetyl-CoA + NADH + H+ (R00228, EC 1.2.1.10). Catalysed by acetaldehyde dehydrogenase: GT972_13750; acetaldehyde/propanal dehydrogenase: GT972_14665.
gamma-Oxalocrotonate => 2-Hydroxy-2,4-pentadienoate. gamma-Oxalocrotonate <=> 2-Hydroxy-2,4-pentadienoate + CO2 (R02602, EC 4.1.1.77). Catalysed by 2-oxo-3-hexenedioate decarboxylase: dmpH (GT972_13735).
